Tetrahydrofolate biosynthesis in Acinetobacter bouvetii DSM 14964 = CIP 107468

Class: Cofactor biosynthesis. Proteins placed by automatic annotation (unreviewed entries).

Sub-pathway: 2-amino-4-hydroxy-6-hydroxymethyl-7,8-dihydropteridine diphosphate from 7,8-dihydroneopterin triphosphate
Step 3 of 4: dihydroneopterin aldolase (EC 4.1.2.25). Genes: F941_01331 (N9DRD0)
  7,8-dihydroneopterin = 6-hydroxymethyl-7,8-dihydropterin + glycolaldehyde [RHEA:10540]

Sub-pathway: 7,8-dihydrofolate from 2-amino-4-hydroxy-6-hydroxymethyl-7,8-dihydropteridine diphosphate and 4-aminobenzoate
Step 1 of 2: dihydropteroate synthase (EC 2.5.1.15). Genes: F941_02293 (N9DNY2)
  (7,8-dihydropterin-6-yl)methyl diphosphate + 4-aminobenzoate = 7,8-dihydropteroate + diphosphate [RHEA:19949]
Step 2 of 2: tetrahydrofolate synthase (EC 6.3.2.17); dihydrofolate synthase (EC 6.3.2.12). Genes: F941_02887 (N9DGI3)
  (6S)-5,6,7,8-tetrahydrofolyl-(gamma-L-Glu)(n) + L-glutamate + ATP = (6S)-5,6,7,8-tetrahydrofolyl-(gamma-L-Glu)(n+1) + ADP + phosphate + H(+) [RHEA:10580]
  7,8-dihydropteroate + L-glutamate + ATP = 7,8-dihydrofolate + ADP + phosphate + H(+) [RHEA:23584]
  (6R)-5,10-methylenetetrahydrofolyl-(gamma-L-Glu)(n) + L-glutamate + ATP = (6R)-5,10-methylenetetrahydrofolyl-(gamma-L-Glu)(n+1) + ADP + phosphate + H(+) [RHEA:51912]
  10-formyltetrahydrofolyl-(gamma-L-Glu)(n) + L-glutamate + ATP = 10-formyltetrahydrofolyl-(gamma-L-Glu)(n+1) + ADP + phosphate + H(+) [RHEA:51904]

Sub-pathway: 5,6,7,8-tetrahydrofolate from 7,8-dihydrofolate
Step 1 of 1: dihydrofolate reductase (EC 1.5.1.3). Genes: F941_00445 (N9CEX6)
  (6S)-5,6,7,8-tetrahydrofolate + NADP(+) = 7,8-dihydrofolate + NADPH + H(+) [RHEA:15009]

Not placed at a step:
Other members. Genes: F941_01332 (N9CCK6), F941_00530 (N9CF56)
